MapMan bin: Cellular respiration > tricarboxylic acid cycle > citrate synthase
Species: Triticum aestivum
Database: MapMan bin assignment (PLAZA 5.0)
Identifier: 2.3.1
Parent bin: Cellular respiration > tricarboxylic acid cycle

Genes assigned to this bin (3):
- LOC123144240 (citrate synthase 4, mitochondrial)
- LOC123132662 (citrate synthase 4, mitochondrial)
- LOC123136754 (citrate synthase 4, mitochondrial)
